GMP biosynthesis in Brachybacterium vulturis

Class: Purine metabolism. Proteins placed by automatic annotation (unreviewed entries).

Sub-pathway: GMP from XMP (L-Gln route)
Step 1 of 1: GMP synthase (glutamine-hydrolyzing) (EC 6.3.5.2). Genes: guaA (CFK38_15090, A0A291GQE6)
  XMP + L-glutamine + ATP + H2O = GMP + L-glutamate + AMP + diphosphate + 2 H(+) [RHEA:11680]
